Butanoate metabolism in Shewanella mangrovi YQH10
Subsystem of EMBL GEMs Shewanella mangrovi YQH10, a genome-scale metabolic model of Shewanella mangrovi YQH10. It holds 3 reactions and 2 genes.
The model file names no subsystems; reactions are grouped by the subsystem or pathway that their identifiers have in BiGG, VMH, KEGG or MetaCyc, so a group may be only a fragment of its pathway.

1. Acetoin dehydrogenase (ACTD), EC 1.1.1.303
   Nicotinamide adenine dinucleotide + R Acetoin -> H+ + Nicotinamide adenine dinucleotide - reduced + Diacetyl  (cytosol)
   Genes: WP_037445398.1

2. Acetoin dehydrogenase (ACTDa)
   Nicotinamide adenine dinucleotide phosphate + R Acetoin -> H+ + Nicotinamide adenine dinucleotide phosphate - reduced + Diacetyl  (cytosol)
   Genes: WP_037445398.1

3. HCO3 equilibration reaction (HCO3E), EC 4.2.1.1
   CO2 + H2O <-> H+ + Bicarbonate  (cytosol)
   Genes: WP_037439747.1 (can also be spontaneous)

Genes: WP_037445398.1, WP_037439747.1